A KEGG organism pathway
Organism: Rufibacter tibetensis (Prokaryotes > Bacteria > Bacteroidota > Rufibacter)
Derived from the reference map by orthology, which does not show that the pathway is active here.

Reactions
UDP-glucose => UDP-glucuronate. UDP-glucose + H2O + 2 NAD+ <=> UDP-glucuronate + 2 NADH + 2 H+ (R00286, EC 1.1.1.22). Catalysed by UDPglucose 6-dehydrogenase: DC20_13175.
L-Gulonate <=> L-Gulono-1,4-lactone. L-Gulono-1,4-lactone + H2O <=> L-Gulonate (R02933, EC 3.1.1.17). Catalysed by gluconolactonase: DC20_11865.
L-Ribulose 5-phosphate <=> D-Xylulose 5-phosphate (R05850, EC 5.1.3.4). Catalysed by L-ribulose-5-phosphate 4-epimerase: araD (DC20_10890).
D-Glucuronolactone <=> D-Glucarate. D-Glucuronolactone + NAD+ + 2 H2O <=> D-Glucarate + NADH + H+ (R02957, EC 1.2.1.3). Catalysed by aldehyde dehydrogenase (NAD+): DC20_10935.
2,5-Dioxopentanoate <=> 2-Oxoglutarate. 2,5-Dioxopentanoate + NADP+ + H2O <=> 2-Oxoglutarate + NADPH + H+ (R00264, EC 1.2.1.3). Catalysed by aldehyde dehydrogenase (NAD+): DC20_10935.

The pathway described above: Ascorbate and aldarate metabolism - Rufibacter tibetensis
KEGG pathway rti00053
Class: Metabolism > Carbohydrate metabolism
